# Cyanoamino acid metabolism - Clostridium bornimense
KEGG pathway clt00460
Organism: Clostridium bornimense (Prokaryotes > Bacteria > Clostridia > Clostridium)
Derived from the reference map by orthology, which does not show that the pathway is active here.
Class: Metabolism > Metabolism of other amino acids

## Reactions
L-Asparagine => L-Aspartate. L-Asparagine + H2O <=> L-Aspartate + Ammonia (R00485, EC 3.5.1.1). Catalysed by L-asparaginase: ansA (CM240_1928).
Glycine <=> L-Serine. 5,10-Methylenetetrahydrofolate + Glycine + H2O <=> Tetrahydrofolate + L-Serine (R00945, EC 2.1.2.1). Catalysed by glycine hydroxymethyltransferase: glyA (CM240_1988), glyA (CM240_2800).
